A KEGG organism pathway
Organism: Streptococcus tangpeifui (Prokaryotes > Bacteria > Bacilli > Streptococcus)
Projected from a reference pathway through KEGG orthologs, so not all of it need apply to this organism.
Only part of this genome's gene assignments is listed here.

## Reactions
Glutaconyl-1-CoA => Crotonoyl-CoA. Glutaconyl-1-CoA <=> Crotonoyl-CoA + CO2 (R03028, EC 1.3.8.6, 7.2.4.5). Catalysed by glutaconyl-CoA/methylmalonyl-CoA decarboxylase subunit gamma: ACFSN5_10115.

Name of this pathway: Benzoate degradation - Streptococcus tangpeifui
KEGG pathway stag00362
Class: Metabolism > Xenobiotics biodegradation and metabolism
